Organism: Allium sativum
Source: MapMan bin assignment (PLAZA 5.0)

Genes assigned to this bin (12):
Asa4G04688, Asa1G03463, Asa7G06207, Asa8G01464, Asa3G02018, Asa6G04572, Asa6G04575, Asa7G00804, Asa0G02433, Asa6G00577, Asa6G02486, Asa1G02746

MapMan bin: Protein homeostasis > ubiquitin-proteasome system > ubiquitin-fold protein conjugation > ubiquitin conjugation (ubiquitylation) > ubiquitin-ligase E3 activities > RING-domain E3 ligase activities > RING-H2-class ligase activities > BTL-subclass ligase
Identifier: 19.2.2.1.4.3.3.2
Parent bin: Protein homeostasis > ubiquitin-proteasome system > ubiquitin-fold protein conjugation > ubiquitin conjugation (ubiquitylation) > ubiquitin-ligase E3 activities > RING-domain E3 ligase activities > RING-H2-class ligase activities
